Organism: Halanaerobium praevalens DSM 2228. Proteins placed by automatic annotation (unreviewed entries).

Sub-pathway: 4-methyl-5-(2-phosphoethyl)-thiazole from 5-(2-hydroxyethyl)-4-methylthiazole
Step 1 of 1: hydroxyethylthiazole kinase (EC 2.7.1.50). Genes: thiM (Hprae_0441, E3DNX1)
  5-(2-hydroxyethyl)-4-methylthiazole + ATP = 4-methyl-5-(2-phosphooxyethyl)-thiazole + ADP + H(+) [RHEA:24212]

Sub-pathway: thiamine phosphate from 4-amino-2-methyl-5-diphosphomethylpyrimidine and 4-methyl-5-(2-phosphoethyl)-thiazole
Step 1 of 1: thiamine phosphate synthase (EC 2.5.1.3). Genes: thiE (Hprae_0440, E3DNX0)
  4-methyl-5-(2-phosphooxyethyl)-thiazole + 4-amino-2-methyl-5-(diphosphooxymethyl)pyrimidine + H(+) = thiamine phosphate + diphosphate [RHEA:22328]
  2-(2-carboxy-4-methylthiazol-5-yl)ethyl phosphate + 4-amino-2-methyl-5-(diphosphooxymethyl)pyrimidine + 2 H(+) = thiamine phosphate + CO2 + diphosphate [RHEA:47848]
  2-[(2R,5Z)-2-carboxy-4-methylthiazol-5(2H)-ylidene]ethyl phosphate + 4-amino-2-methyl-5-(diphosphooxymethyl)pyrimidine + 2 H(+) = thiamine phosphate + CO2 + diphosphate [RHEA:47844]

Not placed at a step:
Member: tRNA uracil 4-sulfurtransferase (EC 2.8.1.4). Genes: thiI (Hprae_1786, E3DQK0)
  [ThiI sulfur-carrier protein]-S-sulfanyl-L-cysteine + a uridine in tRNA + 2 reduced [2Fe-2S]-[ferredoxin] + ATP + H(+) = [ThiI sulfur-carrier protein]-L-cysteine + a 4-thiouridine in tRNA + 2 oxidized [2Fe-2S]-[ferredoxin] + AMP + diphosphate [RHEA:24176]
  [ThiS sulfur-carrier protein]-C-terminal Gly-Gly-AMP + S-sulfanyl-L-cysteinyl-[cysteine desulfurase] + AH2 = [ThiS sulfur-carrier protein]-C-terminal-Gly-aminoethanethioate + L-cysteinyl-[cysteine desulfurase] + A + AMP + 2 H(+) [RHEA:43340]
Member: phosphomethylpyrimidine synthase (EC 4.1.99.17). Genes: thiC (Hprae_0438, E3DNW8)
  5-amino-1-(5-phospho-beta-D-ribosyl)imidazole + S-adenosyl-L-methionine = 4-amino-2-methyl-5-(phosphooxymethyl)pyrimidine + CO + 5'-deoxyadenosine + formate + L-methionine + 3 H(+) [RHEA:24840]

Pathway: thiamine diphosphate biosynthesis (cofactor biosynthesis) in Halanaerobium praevalens DSM 2228.
